GMP biosynthesis in Chitinivorax tropicus

Class: Purine metabolism. Proteins placed by automatic annotation (unreviewed entries).

Sub-pathway: GMP from XMP (L-Gln route)
Step 1 of 1: GMP synthase (glutamine-hydrolyzing) (EC 6.3.5.2). Genes: guaA (HNQ59_002002, A0A840MU62)
  XMP + L-glutamine + ATP + H2O = GMP + L-glutamate + AMP + diphosphate + 2 H(+) [RHEA:11680]
